Alanine and Aspartate Metabolism in Hymenobacter mucosus DSM 28041
Subsystem of EMBL GEMs Hymenobacter mucosus DSM 28041, a genome-scale metabolic model of Hymenobacter mucosus DSM 28041. It holds 8 reactions and 13 genes.
The model file names no subsystems; reactions are grouped by the subsystem or pathway that their identifiers have in BiGG, VMH, KEGG or MetaCyc, so a group may be only a fragment of its pathway.

1. Alanine racemase, EC 5.1.1.1
   L-Alanine <-> D-Alanine  (cytosol)
   Genes: WP_089333325.1

2. L-alanine transaminase, EC 2.6.1.2
   2-Oxoglutarate + L-Alanine <-> L-Glutamate + Pyruvate  (cytosol)
   Genes: WP_045689646.1 or WP_089332919.1

3. Aspartate transaminase, EC 2.6.1.1
   2-Oxoglutarate + L-Aspartate <-> L-Glutamate + Oxaloacetate  (cytosol)
   Genes: WP_045688324.1 or WP_045689646.1 or WP_089331502.1 or WP_089332487.1 or WP_089332767.1 or WP_089332919.1

4. L-asparaginase, EC 3.5.1.38
   L-Asparagine + H2O -> L-Aspartate + Ammonium  (periplasm)
   Genes: WP_089331758.1

5. L-asparaginase, EC 3.5.1.38
   L-Asparagine + H2O -> L-Aspartate + Ammonium  (cytosol)
   Genes: WP_089331758.1 or WP_089332887.1

6. Asparagine synthase (glutamine-hydrolysing), EC 6.3.5.4
   L-Aspartate + ATP + L-Glutamine + H2O -> AMP + L-Asparagine + L-Glutamate + H+ + Diphosphate  (cytosol)
   Genes: WP_089333032.1 or WP_089333052.1

7. Asparagine synthetase, EC 6.3.1.1
   L-Aspartate + ATP + Ammonium -> AMP + L-Asparagine + H+ + Diphosphate  (cytosol)
   Genes: WP_089332734.1

8. L-aspartase, EC 4.3.1.1
   L-Aspartate -> Fumarate + Ammonium  (cytosol)
   Genes: WP_045689115.1

Genes: WP_089333325.1, WP_045689646.1, WP_089332919.1, WP_089331758.1, WP_089332887.1, WP_089333032.1, WP_089333052.1, WP_089332734.1, WP_045689115.1, WP_045688324.1, WP_089331502.1, WP_089332487.1, WP_089332767.1